One subsystem of Path2Models BMID000000140484, a genome-scale metabolic model of Trichinella spiralis: 7 reactions and 2 genes.
The model assigns no subsystems; reactions are grouped by the KEGG pathway of their KEGG reaction, so a group may be only a fragment of its pathway. Arrows are two-way because the pipeline did not curate directions.

- H(+) + NADH(2-) + 17alpha-hydroxyprogesterone <=> 17alpha-hydroxypregnenolone + NAD(+) in the intracellular. 17alpha-Hydroxypregnenolone:NAD+ 3-oxidoreductase (EC 1.1.1.145, 5.3.3.1), encoded by Tsp_09898.
- H(+) + NADH(2-) + androstenedione <=> dehydroepiandrosterone + NAD(+) in the intracellular. 3beta-Hydroxyandrost-5-en-17-one:NAD+ 3-oxidoreductase/delta5-delta-4 isomerase (EC 1.1.1.145, 5.3.3.1), encoded by Tsp_09898.
- H(+) + NADH(2-) + estrone <=> 17beta-estradiol + NAD(+) in the intracellular. Estradiol-17beta:NAD+ 17-oxidoreductase (EC 1.1.1.51, 1.1.1.62), encoded by Tsp_02573.
- H(+) + estrone + NADPH <=> 17beta-estradiol + NADP(+) in the intracellular. Estradiol-17beta:NADP+ 17-oxidoreductase (EC 1.1.1.51, 1.1.1.62), encoded by Tsp_02573.
- H(+) + 16alpha-hydroxyestrone + NADPH <=> estriol + NADP(+) in the intracellular. Estriol:NADP+ 17-oxidoreductase (EC 1.1.1.62), encoded by Tsp_02573.
- H(+) + NADH(2-) + 16alpha-hydroxyestrone <=> estriol + NAD(+) in the intracellular. Estriol:NAD+ 17-oxidoreductase (EC 1.1.1.62), encoded by Tsp_02573.
- H(+) + NADH(2-) + progesterone <=> pregnenolone + NAD(+) in the intracellular. Pregnenolone:NAD+ 3-oxidoreductase (EC 1.1.1.145, 1.1.1.51, 5.3.3.1), encoded by Tsp_09898.

Subsystem: Steroid hormone biosynthesis